# Multi-process regulation > phosphatidylinositol and inositol phosphate system > degradation > SAC phosphoinositide phosphatase activities > SAC-group-III phosphoinositide phosphatase

Organism: Acer truncatum
Source: MapMan bin assignment (PLAZA 5.0)

Genes assigned to this bin (2):
- Atru.chr4.1475
- Atru.chr4.1504

Identifier: 27.5.2.7.3
Parent bin: Multi-process regulation > phosphatidylinositol and inositol phosphate system > degradation > SAC phosphoinositide phosphatase activities
